MapMan bin: Cellular respiration > oxidative phosphorylation > NADH dehydrogenase complex > non-core modules > beta subcomplex > component NDUFB9
Species: Musa acuminata
Database: MapMan bin assignment (PLAZA 5.0)
Identifier: 2.4.1.4.2.7
Parent bin: Cellular respiration > oxidative phosphorylation > NADH dehydrogenase complex > non-core modules > beta subcomplex

Genes assigned to this bin (1):
- Ma01_g03090
